Organism: Plasmodium vinckei petteri. Proteins placed by automatic annotation (unreviewed entries).

Sub-pathway: D-ribose 5-phosphate from D-ribulose 5-phosphate (non-oxidative stage)
Step 1 of 1: ribose-5-phosphate isomerase (EC 5.3.1.6). Genes: PVPCR_1101450 (W7AXA3)
  aldehydo-D-ribose 5-phosphate = D-ribulose 5-phosphate [RHEA:14657]

Sub-pathway: D-ribulose 5-phosphate from D-glucose 6-phosphate (oxidative stage)
Step 3 of 3: phosphogluconate dehydrogenase (NADP(+)-dependent, decarboxylating) (EC 1.1.1.44). Genes: PVPCR_1302310 (W7AJI3)
  6-phospho-D-gluconate + NADP(+) = D-ribulose 5-phosphate + CO2 + NADPH [RHEA:10116]

Pathway: pentose phosphate pathway (carbohydrate degradation) in Plasmodium vinckei petteri.
